KBase model GCF_000179575.2: Peptidoglycan biosynthesis
Organism: Methanothermococcus okinawensis IH1
6 reactions and 2 genes.
The model file names no subsystems; reactions are grouped by the subsystem or pathway that their identifiers have in BiGG, VMH, KEGG or MetaCyc, so a group may be only a fragment of its pathway.

- ATP + NH3 + Undecaprenyl-diphospho-N-acetylmuramoyl-(N-acetylglucosamine)-L-alanyl-gamma-D-glutamyl-L-lysyl-D-alanyl-D-alanine -> ADP + Phosphate + H+ + Undecaprenyl-diphospho-N-acetylmuramoyl-(N-acetylglucosamine)-L-alanyl-D-isoglutaminyl-L-lysyl-D-alanyl-D-alanine in the cytosol. Undecaprenyl-diphospho-N-acetylmuramoyl-(N-acetylglucosamine)-L-alanyl-gamma-D-glutamyl-L-lysyl-D-alanyl-D-alanine:ammonia ligase (ADP-forming) (EC 6.3.5.-), encoded by glnA. KEGG R05030.
- H2O + Bactoprenyl diphosphate -> Phosphate + 2 H+ + Undecaprenylphosphate in the cytosol. Undecaprenyl-diphosphate phosphohydrolase (EC 3.6.1.27), no gene assigned. KEGG R05627.
- Undecaprenylphosphate + UDPMurAc(oyl-L-Ala-D-gamma-Glu-L-Lys-D-Ala-D-Ala) <-> UMP + MurAc(oyl-L-Ala-D-gamma-Glu-L-Lys-D-Ala-D-Ala)-diphospho- undecaprenol in the cytosol. UDPMurAc(oyl-L-Ala-D-gamma-Glu-L-Lys-D-Ala-D-Ala):undecaprenyl-phosphate phospho-N-acetylmuramoyl-pentapeptide-transferase (EC 2.7.8.13), encoded by METOK_RS04030. KEGG R05629.
- Undecaprenylphosphate + UDP-N-acetylmuramoyl-L-alanyl-D-glutamyl-6-carboxy-L-lysyl-D-alanyl- D-alanine <-> UMP + Undecaprenyl-diphospho-N-acetylmuramoyl-L-alanyl-D-glutamyl-meso-2-6-diaminopimeloyl-D-alanyl-D-alanine in the cytosol. UDP-N-acetylmuramoyl-L-alanyl-gamma-D-glutamyl-meso-2,6-diaminopimeloyl-D-alanyl-D-alanine:undecaprenyl-phosphate phospho-N-acetylmuramoyl-pentapeptide-transferase (EC 2.7.8.13), encoded by METOK_RS04030. KEGG R05630.
- UDP-N-acetylglucosamine + Undecaprenyl-diphospho-N-acetylmuramoyl-L-alanyl-D-glutamyl-meso-2-6-diaminopimeloyl-D-alanyl-D-alanine -> UDP + Undecaprenyl-diphospho-N-acetylmuramoyl--N-acetylglucosamine-L-ala-D-glu-meso-2-6-diaminopimeloyl-D-ala-D-ala in the cytosol. UDP-N-acetyl-D-glucosamine:undecaprenyl-diphospho-N-acetylmuramoyl-L-alanyl-gamma-D-glutamyl-meso-2,6-diaminopimeloyl-D-alanyl-D-alanine 4-beta-N-acetylglucosaminlytransferase (EC 2.4.1.227), no gene assigned. KEGG R05032.
- ATP + NH3 + Undecaprenyl-diphospho-N-acetylmuramoyl--N-acetylglucosamine-L-ala-D-glu-meso-2-6-diaminopimeloyl-D-ala-D-ala -> ADP + Phosphate + H+ + Undecaprenyl-diphospho-N-acetylmuramoyl-(N-acetylglucosamine)-L-alanyl-D-glutaminyl-meso-2,6-diaminopimeloyl-D-alanyl-D-alanine in the cytosol. Undecaprenyl-diphospho-N-acetylmuramoyl-(N-acetylglucosamine)- (EC 6.3.1.2), encoded by glnA.